Isoprenoid biosynthesis in Cylindrospermopsis raciborskii N8

Genome GCF_018139025.1 (Cyanobacteriota); 11 of 18 orthologous groups present.

- GpsA, Glycerol-3-phosphate dehydrogenase (COG0240; EC 1.1.1.94): J9B92_RS03455 (WP_057178436.1, 313 aa)
  (1) sn-glycerol 3-phosphate + NAD(+) = dihydroxyacetone phosphate + NADH + H(+). (2) sn-glycerol 3-phosphate + NADP(+) = dihydroxyacetone phosphate + NADPH + H(+)
- DAK1, Dihydroxyacetone kinase (COG2376; EC 2.7.1.29;EC 2.7.1.121): J9B92_RS15080 (WP_057178585.1, 223 aa), J9B92_RS15085 (WP_057178584.1, 357 aa)
  dihydroxyacetone + ATP = dihydroxyacetone phosphate + ADP + H(+); dihydroxyacetone + phosphoenolpyruvate = dihydroxyacetone phosphate + pyruvate
- GldA, Glycerol dehydrogenase (COG0371; EC 1.1.1.6): J9B92_RS09775 (WP_057178248.1, 387 aa)
  glycerol + NAD(+) = dihydroxyacetone + NADH + H(+)
- LldD, Isopentenyl-diphosphate delta-isomerase (COG1304; EC 5.3.3.2): J9B92_RS00650 (WP_057177898.1, 387 aa), J9B92_RS11120 (WP_141303860.1, 348 aa)
  isopentenyl diphosphate = dimethylallyl diphosphate
- Dxr, 1-deoxy-D-xylulose 5-phosphate reductoisomerase (COG0743; EC 1.1.1.267): J9B92_RS01760 (WP_057179044.1, 396 aa)
  2-C-methyl-D-erythritol 4-phosphate + NADP(+) = 1-deoxy-D-xylulose 5-phosphate + NADPH + H(+)
- IspA, Geranylgeranyl pyrophosphate synthase (COG0142; EC 2.5.1.10): J9B92_RS06910 (WP_057178398.1, 309 aa), J9B92_RS11700 (WP_006278494.1, 323 aa)
  isopentenyl diphosphate + (2E)-geranyl diphosphate = (2E,6E)-farnesyl diphosphate + diphosphate
- IspD, 2-C-methyl-D-erythritol 4-phosphate cytidylyltransferase (COG1211; EC 2.7.7.60): J9B92_RS06560 (WP_057178125.1, 225 aa)
  2-C-methyl-D-erythritol 4-phosphate + CTP + H(+) = 4-CDP-2-C-methyl-D-erythritol + diphosphate
- IspE, 4-diphosphocytidyl-2-C-methyl-D-erythritol 2-phosphate synthase (COG1947; EC 2.7.1.148): J9B92_RS07185 (WP_115538715.1, 317 aa)
  4-CDP-2-C-methyl-D-erythritol + ATP = 4-CDP-2-C-methyl-D-erythritol 2-phosphate + ADP + H(+)
- IspF, 2-C-methyl-D-erythritol 2,4-cyclodiphosphate synthase (COG0245; EC 4.6.1.12): J9B92_RS07140 (WP_006276549.1, 162 aa)
  4-CDP-2-C-methyl-D-erythritol 2-phosphate = 2-C-methyl-D-erythritol 2,4-cyclic diphosphate + CMP
- IspG, 4-hydroxy-3-methylbut-2-enyl diphosphate synthase IspG/GcpE (COG0821; EC 1.17.7.1;EC 1.17.7.3): J9B92_RS09585 (WP_006277516.1, 408 aa)
  (2E)-4-hydroxy-3-methylbut-2-enyl diphosphate + 2 oxidized [2Fe-2S]-[ferredoxin] + H2O = 2-C-methyl-D-erythritol 2,4-cyclic diphosphate + 2 reduced [2Fe-2S]-[ferredoxin] + H(+); (2E)-4-hydroxy-3-methylbut-2-enyl diphosphate + oxidized [flavodoxin] + H2O + 2 H(+) = 2-C-methyl-D-erythritol 2,4-cyclic diphosphate + reduced [flavodoxin]
- IspH, 4-Hydroxy-3-methylbut-2-enyl diphosphate reductase IspH (COG0761; EC 1.17.7.4): J9B92_RS13230 (WP_057177233.1, 401 aa)
  (1) isopentenyl diphosphate + 2 oxidized [2Fe-2S]-[ferredoxin] + H2O = (2E)-4-hydroxy-3-methylbut-2-enyl diphosphate + 2 reduced [2Fe-2S]-[ferredoxin] + 2 H(+). (2) dimethylallyl diphosphate + 2 oxidized [2Fe-2S]-[ferredoxin] + H2O = (2E)-4-hydroxy-3-methylbut-2-enyl diphosphate + 2 reduced [2Fe-2S]-[ferredoxin] + 2 H(+)
Not found in this genome: GlpA (COG0578), PksG (COG3425), HMG1 (COG1257), ERG12 (COG1577), ERG8 (COG3890), MVD1 (COG3407), Idi (COG1443)
